# Multi-process regulation > phosphatidylinositol and inositol phosphate system > degradation > phosphoinositide 3-phosphatase (PTEN)

Organism: Brassica oleracea
Source: MapMan bin assignment (PLAZA 5.0)

Genes assigned to this bin (5):
- BolC6t37066H
- BolC7t45086H
- BolC4t26157H
- BolC1t04437H
- BolC5t33287H

Identifier: 27.5.2.5
Parent bin: Multi-process regulation > phosphatidylinositol and inositol phosphate system > degradation
